DUMP biosynthesis in Leptospira tipperaryensis

Class: Pyrimidine metabolism. Proteins placed by automatic annotation (unreviewed entries).

Sub-pathway: dUMP from dCTP (dUTP route)
Step 2 of 2: dUTP diphosphatase (EC 3.6.1.23). Genes: dut (A0128_06555, A0A1D7UVA7)
  dUTP + H2O = dUMP + diphosphate + H(+) [RHEA:10248]
